Organism: Xanthomonas oryzae pv. oryzae PXO99A. Proteins placed by automatic annotation (unreviewed entries).

Member: dTDP-4-dehydrorhamnose reductase (EC 1.1.1.133). Genes: rfbD (PXO_03172, A0A0K0GQ31)
  dTDP-beta-L-rhamnose + NADP(+) = dTDP-4-dehydro-beta-L-rhamnose + NADPH + H(+) [RHEA:21796]

Pathway: LPS O-antigen biosynthesis (bacterial outer membrane biogenesis) in Xanthomonas oryzae pv. oryzae PXO99A.
